Organism: Manihot esculenta
Source: MapMan bin assignment (MapMan store resource 540)

Genes assigned to this bin (1):
- LOC110622147 (protein HASTY 1)

MapMan bin: Protein translocation > nucleus > nucleocytoplasmic transport > nuclear transport receptor activities > transport karyopherin (XPO5)
Identifier: 23.5.2.1.11
Parent bin: Protein translocation > nucleus > nucleocytoplasmic transport > nuclear transport receptor activities
